DTTP biosynthesis in Mycoplasma tullyi

Class: Pyrimidine metabolism. Proteins placed by automatic annotation (unreviewed entries).

Member: thymidylate synthase (EC 2.1.1.45). Genes: thyA (H3143_00225, A0A7D7U4F8)
  dUMP + (6R)-5,10-methylene-5,6,7,8-tetrahydrofolate = 7,8-dihydrofolate + dTMP [RHEA:12104]
